Organism: Coffea canephora
Source: MapMan bin assignment (PLAZA 5.0)

Genes assigned to this bin (1):
- Cc02_g00910

MapMan bin: Protein homeostasis > protein quality control > smallHsp holdase chaperone activities > class-P protein
Identifier: 19.1.8.11
Parent bin: Protein homeostasis > protein quality control > smallHsp holdase chaperone activities
